Arginine biosynthesis - Desulfuromonas versatilis
KEGG pathway dve00220
Organism: Desulfuromonas versatilis (Prokaryotes > Bacteria > Thermodesulfobacteriota > Desulfuromonas)
The steps and any description are KEGG's general ones. This genome's genes are matched to them by orthology.
Class: Metabolism > Amino acid metabolism

Ornithine biosynthesis, glutamate => ornithine (module M00028, complete in this genome)
1. L-Glutamate => N-Acetyl-L-glutamate. Acetyl-CoA + L-Glutamate <=> CoA + N-Acetyl-L-glutamate (R00259, EC 2.3.1.1). Catalysed by amino-acid N-acetyltransferase: argA (DESUT3_14560); glutamate N-acetyltransferase / amino-acid N-acetyltransferase: argJ (DESUT3_14600).
2. N-Acetyl-L-glutamate => N-Acetyl-L-glutamate 5-phosphate. ATP + N-Acetyl-L-glutamate <=> ADP + N-Acetyl-L-glutamate 5-phosphate (R02649, EC 2.7.2.8). Catalysed by acetylglutamate kinase: argB (DESUT3_32430).
3. N-Acetyl-L-glutamate 5-phosphate => N-Acetyl-L-glutamate 5-semialdehyde. N-Acetyl-L-glutamate 5-semialdehyde + Orthophosphate + NADP+ <=> N-Acetyl-L-glutamate 5-phosphate + NADPH + H+ (R03443, EC 1.2.1.38). Catalysed by N-acetyl-gamma-glutamyl-phosphate reductase: argC (DESUT3_25100).
4. N-Acetyl-L-glutamate 5-semialdehyde => N-Acetylornithine. N-Acetylornithine + 2-Oxoglutarate <=> N-Acetyl-L-glutamate 5-semialdehyde + L-Glutamate (R02283, EC 2.6.1.11). Catalysed by acetylornithine/N-succinyldiaminopimelate aminotransferase: argD (DESUT3_32440).
5. N-Acetylornithine => L-Ornithine. N-Acetylornithine + H2O <=> Acetate + L-Ornithine (R00669, EC 3.5.1.16). Catalysed by acetylornithine deacetylase: DESUT3_39150, DESUT3_06190. Alternatively: N-Acetylornithine + L-Glutamate <=> L-Ornithine + N-Acetyl-L-glutamate (R02282, EC 2.3.1.35). Catalysed by glutamate N-acetyltransferase / amino-acid N-acetyltransferase: argJ.

Arginine biosynthesis, ornithine => arginine (module M00844, complete in this genome)
1. Carbamoyl phosphate + L-Ornithine => L-Citrulline. Carbamoyl phosphate + L-Ornithine <=> Orthophosphate + L-Citrulline (R01398, EC 2.1.3.3). Catalysed by ornithine carbamoyltransferase: argF (DESUT3_32450).
2. L-Citrulline + L-Aspartate => N-(L-Arginino)succinate. ATP + L-Citrulline + L-Aspartate <=> AMP + Diphosphate + N-(L-Arginino)succinate (R01954, EC 6.3.4.5). Catalysed by argininosuccinate synthase: argG (DESUT3_32470).
3. N-(L-Arginino)succinate => L-Arginine + Fumarate. N-(L-Arginino)succinate <=> Fumarate + L-Arginine (R01086, EC 4.3.2.1). Catalysed by argininosuccinate lyase: argH (DESUT3_32500).

Ornithine-ammonia cycle (module M00978, partly present)
1. Ammonia => L-Glutamine. ATP + L-Glutamate + Ammonia <=> ADP + Orthophosphate + L-Glutamine (R00253, EC 6.3.1.2). Catalysed by glutamine synthetase: glnA (DESUT3_18650).
2. L-Glutamine => Carbamoyl phosphate. 2 ATP + L-Glutamine + HCO3- + H2O <=> 2 ADP + Orthophosphate + L-Glutamate + Carbamoyl phosphate (R00575, EC 6.3.5.5). Catalysed by carbamoyl-phosphate synthase large subunit: carB (DESUT3_20660), DESUT3_28800; carbamoyl-phosphate synthase small subunit: carA (DESUT3_20650).
3. Carbamoyl phosphate => L-Citrulline. Reaction R01398 (argF), as in step 1 of module M00844.
4. L-Citrulline => N-(L-Arginino)succinate. Reaction R01954 (argG), as in step 2 of module M00844.
5. N-(L-Arginino)succinate => L-Arginine. Reaction R01086 (argH), as in step 3 of module M00844.
6. L-Arginine => CO2 + Ammonia. Reaction R13308. No gene is listed for this step.

Further reactions
N-Acetyl-L-citrulline => L-Citrulline. N-Acetyl-L-citrulline + H2O <=> Acetate + L-Citrulline (R09107, EC 3.5.1.16). Catalysed by acetylornithine deacetylase: DESUT3_39150, DESUT3_06190.
L-Arginine => L-Ornithine + Urea. L-Arginine + H2O <=> L-Ornithine + Urea (R00551, EC 3.5.3.1). Catalysed by arginase: DESUT3_09450.
L-Glutamate <=> Ammonia. L-Glutamate + NAD+ + H2O <=> 2-Oxoglutarate + Ammonia + NADH + H+ (R00243, EC 1.4.1.2, 1.4.1.3). Catalysed by glutamate dehydrogenase (NAD(P)+): DESUT3_24850; glutamate dehydrogenase: DESUT3_14830, DESUT3_23990.
L-Glutamate <=> Ammonia. L-Glutamate + NADP+ + H2O <=> 2-Oxoglutarate + Ammonia + NADPH + H+ (R00248, EC 1.4.1.3, 1.4.1.4). Catalysed by glutamate dehydrogenase (NAD(P)+): DESUT3_24850; glutamate dehydrogenase (NADP+): gdhA (DESUT3_06340).
L-Glutamine => Ammonia. L-Glutamine + H2O <=> L-Glutamate + Ammonia (R00256, EC 3.5.1.2, 6.3.5.5). Catalysed by glutaminase: glsA (DESUT3_16150); carbamoyl-phosphate synthase large subunit: carB, DESUT3_28800; carbamoyl-phosphate synthase small subunit: carA; phosphoribosylformylglycinamidine synthase subunit PurQ / glutaminase: purQ (DESUT3_19340).
2-Oxoglutarate => L-Glutamate. L-Aspartate + 2-Oxoglutarate <=> Oxaloacetate + L-Glutamate (R00355, EC 2.6.1.1). Catalysed by aspartate aminotransferase: DESUT3_24950.

Modules complete in this genome
Ornithine biosynthesis, glutamate => ornithine (M00028)
Arginine biosynthesis, ornithine => arginine (M00844)
